Target: Cct3
Organism: Mus musculus (translated from human by orthology)
Evidence: text mining, prediction, high-throughput screens or automatic expansion of pathway diagrams; not curated as such by hand
Identifier: P80318
Protein name: T-complex protein 1 subunit gamma

Text-mined or predicted regulation:
- Myc (Myc proto-oncogene protein) induces transcription of Cct3 [ENCODE-proximal, TFactS, DoRothEA confidence D; PMID 11983916]
- Transcription factors without a cited paper, each regulates transcription of Cct3: Cebpa, Ctcf, Gata3, Hnf4a, Sox2, Tfap2c, Znf263 [PAZAR, DoRothEA confidence D]; Fos [ENCODE-proximal, PAZAR, DoRothEA confidence D]; Glyr1 [ReMap, DoRothEA confidence D]; Hsf1, Nrf1 [ENCODE-proximal]